Organism: Enemella dayhoffiae. Proteins placed by automatic annotation (unreviewed entries).

Sub-pathway: FAD from FMN
Step 1 of 1: FAD synthase (EC 2.7.7.2); riboflavin kinase (EC 2.7.1.26). Genes: ribF (CGZ93_13910, A0A255GUY0)
  FMN + ATP + H(+) = FAD + diphosphate [RHEA:17237]
  riboflavin + ATP = FMN + ADP + H(+) [RHEA:14357]

Pathway: FAD biosynthesis (cofactor biosynthesis) in Enemella dayhoffiae.
